# Quorum sensing - Dietzia timorensis
KEGG pathway dtm02024
Organism: Dietzia timorensis (Prokaryotes > Bacteria > Actinomycetota > Dietzia)
The steps and any description are KEGG's general ones. This genome's genes are matched to them by orthology.
Class: Cellular Processes > Cellular community - prokaryotes

Quorum sensing (QS) is a regulatory system that allows bacteria to share information about cell density and adjust gene expression accordingly. All QS bacteria produce and release chemical signal molecules called autoinducers (AIs) that increase in concentration as a function of cell density. The most commonly studied AIs belong to one of the following three categories: acylated homoserine lactones, also referred to as AI-1, used by Gram-negative bacteria; peptide signals, used by Gram-positive bacteria; and AI-2, used by both Gram-negative and Gram-positive bacteria. QS can be divided into at least 4 steps: production of AIs by the bacterial cell; release of AIs, either actively or passively, into the surrounding environment; recognition of AIs by specific receptors; and leading to changes in gene regulation once they exceed a threshold concentration. The processes controlled by QS include virulence, competence, conjugation, antibiotic production, motility, sporulation, and biofilm formation.

[Genes]
* BJL86_1436: Anthranilate synthase component 1 [K01657; EC 4.1.3.27]
* BJL86_1362: Phospho-2-dehydro-3-deoxyheptonate aldolase AroG [K01626; EC 2.5.1.54]
* BJL86_2134: Phospho-2-dehydro-3-deoxyheptonate aldolase [K01626; EC 2.5.1.54]
* BJL86_1357: Long-chain-fatty-acid--CoA ligase FadD15 [K01897; EC 6.2.1.3]
* BJL86_2440: Long-chain-fatty-acid--CoA ligase [K01897; EC 6.2.1.3]
* BJL86_2922: Long-chain-fatty-acid--CoA ligase [K01897; EC 6.2.1.3]
* BJL86_3096: Long-chain-fatty-acid--CoA ligase FadD13 [K01897; EC 6.2.1.3]
* BJL86_0523: cAMP receptor protein [K10914]
* BJL86_1711: Riboflavin biosynthesis protein RibD [K11752; EC 3.5.4.26, 1.1.1.193]
* BJL86_0543: Oligopeptide-binding protein OppA [K15580]
* BJL86_0544: Dipeptide transport system permease protein DppB [K15581]
* BJL86_0545: Oligopeptide transport system permease protein OppC [K15582]
* BJL86_0546: Glutathione import ATP-binding protein GsiA [K10823]
* BJL86_3243: Oligopeptide transport ATP-binding protein OppD [K02031]
* BJL86_2719: Membrane protein insertase YidC [K03217]
* BJL86_3361: Membrane protein insertase YidC [K03217]
* BJL86_2505: putative preprotein translocase subunit SecE [K03073]
* BJL86_1699: Protein-export membrane protein SecG [K03075]
* BJL86_2378: Protein translocase subunit SecY [K03076]
* BJL86_1751: Uncharacterized protein [K03210]
* BJL86_1033: Protein translocase subunit SecA [K03070; EC 7.4.2.8]
* BJL86_1524: Protein translocase subunit SecA 2 [K03070; EC 7.4.2.8]
* BJL86_1868: Signal recognition particle receptor FtsY [K03110]
* BJL86_1864: Signal recognition particle protein [K03106; EC 3.6.5.4]
